Organism: Methanobrevibacter arboriphilus JCM 13429 = DSM 1125. Proteins placed by automatic annotation (unreviewed entries).

Member: tyrosine decarboxylase (EC 4.1.1.25); aspartate 1-decarboxylase (EC 4.1.1.11). Genes: mfnA (MBBAR_30c00230, A0A1V6N0D0)
  L-tyrosine + H(+) = tyramine + CO2 [RHEA:14345]
  L-aspartate + H(+) = beta-alanine + CO2 [RHEA:19497]
Member: (5-formylfuran-3-yl)methyl phosphate synthase (EC 4.2.3.153). Genes: mfnB (MBBAR_29c00180, A0A1V6N0D2)
  2 D-glyceraldehyde 3-phosphate = 4-(hydroxymethyl)-2-furancarboxaldehyde phosphate + phosphate + 2 H2O [RHEA:43536]

Pathway: methanofuran biosynthesis (cofactor biosynthesis) in Methanobrevibacter arboriphilus JCM 13429 = DSM 1125.
